Protein homeostasis > ubiquitin-proteasome system > ubiquitin-fold protein conjugation > ubiquitin conjugation (ubiquitylation) > ubiquitin receptor regulatory protein (DA1)
Punica granatum, MapMan bin assignment (PLAZA 5.0)

Identifier: 19.2.2.1.6
Parent bin: Protein homeostasis > ubiquitin-proteasome system > ubiquitin-fold protein conjugation > ubiquitin conjugation (ubiquitylation)

Genes assigned to this bin (8):
- PGR142G2397
- PGR119G1392
- PGR142G2972
- PGR083G1415
- PGR119G0054
- PGR102G0527
- PGR031G1290
- PGR119G2364
